queuosine biosynthesis

Organism: Shewanella oneidensis MR-1
Source: SONE211586Cyc 22.5 (computationally predicted pathway/genome database)

Reactions in order:
1. preQ0 + 2 NADPH + 3 H+ => preQ1 + 2 NADP+ (EC 1.7.1.13; RXN0-4022)
   enzyme: NADPH-dependent preQ0 reductase QueF, encoded by queF (SO_1608); located in cytosol
2. a guanine34 in tRNA + preQ1 => a 7-aminomethyl-7-deazaguanosine34 in tRNA + guanine (EC 2.4.2.29; RXN0-1321)
   enzyme: queuine tRNA-ribosyltransferase Tgt, encoded by tgt (SO_3113); located in cytosol
3. S-adenosyl-L-methionine + a 7-aminomethyl-7-deazaguanosine34 in tRNA => an epoxyqueuosine34 in tRNA + adenine + L-methionine + H+ (EC 2.4.99.17; RXN0-1342)
   enzyme: S-adenosylmethionine:tRNA ribosyltransferase-isomerase QueA, encoded by queA (SO_3114); located in cytosol
4. an epoxyqueuosine34 in tRNA + a reduced two electron carrier => a queuosine34 in tRNA + an oxidized electron carrier + H2O (EC 1.17.99.6; RXN-12104)
   enzyme: epoxyqueuosine reductase, encoded by yjeS (SO_3861); located in cytosol; evidence: computational, PMID 15189570

Genes (4): queF, tgt, queA, yjeS

Identifier: PWY-6700
Pathway class: Nucleic Acid Processing
Linked pathways: preQ0 -> preQ0 biosynthesis
Evidence: computational
